# Protein homeostasis > ubiquitin-proteasome system > ubiquitin-fold protein deconjugation > ubiquitin deconjugation > UCH deubiquitinase activities > deubiquitinase (UCH3)

Organism: Petunia axillaris
Source: MapMan bin assignment (PLAZA 5.0)

Genes assigned to this bin (2):
- Peaxi162Scf00190g01214
- Peaxi162Scf00260g00418

Identifier: 19.2.3.1.3.2
Parent bin: Protein homeostasis > ubiquitin-proteasome system > ubiquitin-fold protein deconjugation > ubiquitin deconjugation > UCH deubiquitinase activities
